One subsystem of 2697500.4 (emmamglass/ProbioticsAndWomensHealth), a genome-scale metabolic model of Bhargavaea massiliensis: 6 reactions and 1 gene.
The model file names no subsystems; reactions are grouped by the subsystem or pathway that their identifiers have in BiGG, VMH, KEGG or MetaCyc, so a group may be only a fragment of its pathway.
Identifiers like baco:OXB_1618 are KEGG genes, often of other species, which seem to stand in for this genome's matching genes.

1. 2-(2'-methylthio)ethylmalate hydroxymutase, EC 5.4.4.-
   2-(2'-Methylthio)ethylmalate <-> 3-(2'-Methylthio)ethylmalate  (cytosol)
   Genes: baco:OXB_1618

2. 2-(3'-methylthio)heptylmalate hydroxymutase, EC 5.4.4.-
   2-(7'-Methylthio)heptylmalate <-> 3-(7'-Methylthio)heptylmalate  (cytosol)
   Genes: baco:OXB_1618

3. 2-(3'-methylthio)butylmalate hydroxymutase, EC 5.4.4.-
   2-(4'-Methylthio)butylmalate <-> 3-(4'-Methylthio)butylmalate  (cytosol)
   Genes: baco:OXB_1618

4. 2-(3'-methylthio)pentylmalate hydroxymutase, EC 5.4.4.-
   2-(5'-Methylthio)pentylmalate <-> 3-(5'-Methylthio)pentylmalate  (cytosol)
   Genes: baco:OXB_1618

5. 2-(3'-methylthio)hexylmalate hydroxymutase, EC 5.4.4.-
   2-(6'-Methylthio)hexylmalate <-> 3-(6'-Methylthio)hexylmalate  (cytosol)
   Genes: baco:OXB_1618

6. 2-(3'-methylthio)propylmalate hydroxymutase, EC 5.4.4.-
   2-(3'-Methylthio)propylmalate <-> 3-(3'-Methylthio)propylmalate  (cytosol)
   Genes: baco:OXB_1618

Subsystem: Glucosinolate biosynthesis